One subsystem of KBase model GCF_000211855.2, a genome-scale metabolic model of Lacinutrix sp. 5H-3-7-4: 3 reactions and 3 genes.
The model file names no subsystems; reactions are grouped by the subsystem or pathway that their identifiers have in BiGG, VMH, KEGG or MetaCyc, so a group may be only a fragment of its pathway.

- ATP + D-fructose-6-phosphate <=> ADP + H+ + D-fructose-1,6-bisphosphate in the cytosol. ATP:D-fructose-6-phosphate 1-phosphotransferase (EC 2.7.1.11), encoded by LACAL_RS12950. KEGG R00756.
- H2O + D-fructose-1,6-bisphosphate => Phosphate + D-fructose-6-phosphate in the cytosol. D-Fructose-1,6-bisphosphate 1-phosphohydrolase (EC 3.1.3.11), encoded by LACAL_RS03945. KEGG R00762.
- D-fructose-1,6-bisphosphate <=> Glycerone-phosphate + Glyceraldehyde3-phosphate in the cytosol. D-fructose-1,6-bisphosphate D-glyceraldehyde-3-phosphate-lyase (glycerone-phosphate-forming) (EC 4.1.2.13), encoded by LACAL_RS02675. KEGG R01068.

Genes: LACAL_RS12950, LACAL_RS03945, LACAL_RS02675

Subsystem: Methane metabolism